Organism: Brenthis ino. Proteins placed by automatic annotation (unreviewed entries).

Sub-pathway: acetoacetate and fumarate from L-phenylalanine
Step 1 of 6: phenylalanine 4-monooxygenase (EC 1.14.16.1). Genes: BINO364_LOCUS3402 (A0A8J9V7B9)
  (6R)-L-erythro-5,6,7,8-tetrahydrobiopterin + L-phenylalanine + O2 = (4aS,6R)-4a-hydroxy-L-erythro-5,6,7,8-tetrahydrobiopterin + L-tyrosine [RHEA:20273]
Step 2 of 6: tyrosine transaminase (EC 2.6.1.5); aromatic-amino-acid transaminase (EC 2.6.1.57). Genes: BINO364_LOCUS11486 (A0A8J9UW38)
  L-tyrosine + 2-oxoglutarate = 3-(4-hydroxyphenyl)pyruvate + L-glutamate [RHEA:15093]
Step 4 of 6: homogentisate 1,2-dioxygenase (EC 1.13.11.5). Genes: BINO364_LOCUS6634 (A0A8J9UI13)
  homogentisate + O2 = 4-maleylacetoacetate + H(+) [RHEA:15449]
Step 5 of 6: maleylacetoacetate isomerase (EC 5.2.1.2). Genes: BINO364_LOCUS8358 (A0A8J9VH25)
  4-maleylacetoacetate = 4-fumarylacetoacetate [RHEA:14817]
Step 5 of 6: maleylacetoacetate isomerase (EC 5.2.1.2); glutathione transferase (EC 2.5.1.18). Genes: BINO364_LOCUS13389 (A0A8J9UXZ1)
  4-maleylacetoacetate = 4-fumarylacetoacetate [RHEA:14817]
  RX + glutathione = an S-substituted glutathione + a halide anion + H(+) [RHEA:16437]
Step 6 of 6: fumarylacetoacetase (EC 3.7.1.2). Genes: BINO364_LOCUS6704 (A0A8J9UVK1)
  4-fumarylacetoacetate + H2O = acetoacetate + fumarate + H(+) [RHEA:10244]

Pathway: L-phenylalanine degradation (amino-acid degradation) in Brenthis ino.
